A KEGG organism pathway
Organism: Shewanella putrefaciens CN-32 (Prokaryotes > Bacteria > other Gammaproteobacteria > Shewanella)
Projected from a reference pathway through KEGG orthologs, so not all of it need apply to this organism.

Reactions
* D-Glucose 1-phosphate => dTDP-glucose. dTTP + D-Glucose 1-phosphate <=> Diphosphate + dTDP-glucose (R02328, EC 2.7.7.24). Catalysed by glucose-1-phosphate thymidylyltransferase: Sputcn32_2539.
* dTDP-glucose => dTDP-4-oxo-6-deoxy-D-glucose. dTDP-glucose <=> dTDP-4-oxo-6-deoxy-D-glucose + H2O (R06513, EC 4.2.1.46). Catalysed by dTDP-glucose 4,6-dehydratase: Sputcn32_2540.

This pathway is Acarbose and validamycin biosynthesis - Shewanella putrefaciens CN-32.
KEGG pathway spc00525
Class: Metabolism > Biosynthesis of other secondary metabolites
